RNA processing > RNA modification > N6-threonylcarbamoylation > KEOPS/EKC threonylcarbamoyl-AMP synthase complex > component PCC1
Chenopodium quinoa, MapMan bin assignment (PLAZA 5.0)

Identifier: 16.5.2.2.4
Parent bin: RNA processing > RNA modification > N6-threonylcarbamoylation > KEOPS/EKC threonylcarbamoyl-AMP synthase complex

Genes assigned to this bin (2):
- AUR62019413
- LOC110728541 (uncharacterized LOC110728541)
